# beta-Alanine metabolism - Methylorubrum zatmanii
KEGG pathway mza00410
Organism: Methylorubrum zatmanii (Prokaryotes > Bacteria > Alphaproteobacteria > Methylorubrum)
The steps and any description are KEGG's general ones. This genome's genes are matched to them by orthology.
Class: Metabolism > Metabolism of other amino acids

## Reactions
- Propenoyl-CoA <=> 3-Hydroxypropionyl-CoA. 3-Hydroxypropionyl-CoA <=> Propenoyl-CoA + H2O (R03045, EC 4.2.1.17). Catalysed by 3-hydroxyacyl-CoA dehydrogenase / enoyl-CoA hydratase / 3-hydroxybutyryl-CoA epimerase: B2G69_23770.
- 3-Oxopropanoate => Acetyl-CoA. 3-Oxopropanoate + CoA + NAD+ <=> Acetyl-CoA + CO2 + NADH + H+ (R00705, EC 1.2.1.18, 1.2.1.27). Catalysed by malonate-semialdehyde dehydrogenase (acetylating) / methylmalonate-semialdehyde dehydrogenase: B2G69_13715.
- 3-Oxopropanoate => Acetyl-CoA. 3-Oxopropanoate + CoA + NADP+ <=> Acetyl-CoA + CO2 + NADPH + H+ (R00706, EC 1.2.1.18). Catalysed by malonate-semialdehyde dehydrogenase (acetylating) / methylmalonate-semialdehyde dehydrogenase: B2G69_13715.
- 3-Oxopropanoate <=> beta-Alanine. L-Alanine + 3-Oxopropanoate <=> Pyruvate + beta-Alanine (R00907, EC 2.6.1.18). Catalysed by beta-alanine--pyruvate transaminase: B2G69_13780.
- beta-Alanine => Pantothenate. ATP + (R)-Pantoate + beta-Alanine <=> AMP + Diphosphate + Pantothenate (R02473, EC 6.3.2.1). Catalysed by pantoate--beta-alanine ligase: B2G69_18805.
- Malonyl-CoA => Acetyl-CoA. Malonyl-CoA <=> Acetyl-CoA + CO2 (R00233, EC 4.1.1.9). Catalysed by malonyl-CoA decarboxylase: B2G69_05620.
- 3-Ureidopropionate <=> beta-Alanine. 3-Ureidopropionate + H2O <=> beta-Alanine + CO2 + Ammonia (R00905, EC 3.5.1.6). Catalysed by beta-ureidopropionase / N-carbamoyl-L-amino-acid hydrolase: B2G69_00575, B2G69_13770.
